L-tryptophan biosynthesis in Paenibacillus dendritiformis C454

Class: Amino-acid biosynthesis. Proteins placed by automatic annotation (unreviewed entries).

Sub-pathway: L-tryptophan from chorismate
Step 1 of 5: anthranilate synthase (EC 4.1.3.27). Genes: trpE (PDENDC454_21949, H3SLE4)
  chorismate + L-glutamine = anthranilate + pyruvate + L-glutamate + H(+) [RHEA:21732]
Step 2 of 5: anthranilate phosphoribosyltransferase (EC 2.4.2.18). Genes: trpD (PDENDC454_21944, H3SLE3)
  N-(5-phospho-beta-D-ribosyl)anthranilate + diphosphate = 5-phospho-alpha-D-ribose 1-diphosphate + anthranilate [RHEA:11768]
Step 3 of 5: phosphoribosylanthranilate isomerase (EC 5.3.1.24). Genes: trpF (PDENDC454_21934, H3SLE1)
  N-(5-phospho-beta-D-ribosyl)anthranilate = 1-(2-carboxyphenylamino)-1-deoxy-D-ribulose 5-phosphate [RHEA:21540]
Step 4 of 5: indole-3-glycerol-phosphate synthase (EC 4.1.1.48). Genes: trpC (PDENDC454_21939, H3SLE2)
  1-(2-carboxyphenylamino)-1-deoxy-D-ribulose 5-phosphate + H(+) = (1S,2R)-1-C-(indol-3-yl)glycerol 3-phosphate + CO2 + H2O [RHEA:23476]
Step 5 of 5: tryptophan synthase (EC 4.2.1.20). Genes: trpA (PDENDC454_21924, H3SLD9), trpB (PDENDC454_21929, H3SLE0), trpB (PDENDC454_26943, H3SP78)
  (1S,2R)-1-C-(indol-3-yl)glycerol 3-phosphate + L-serine = D-glyceraldehyde 3-phosphate + L-tryptophan + H2O [RHEA:10532]
